Organism: Homo sapiens
Evidence: text mining, prediction, high-throughput screens or automatic expansion of pathway diagrams; not curated as such by hand

Text-mined or predicted regulation:
- Transcription factors without a cited paper, each regulates transcription of [this gene product]: ATF4 [JASPAR, ReMap, DoRothEA confidence C]; BRF2, FOXK1 [ReMap, DoRothEA confidence D]; CEBPA, CTCF, E2F1, E2F4, ETS1, FOS, FOXA1, FOXP1, GATA2, GATA3, MITF, SOX2, STAT1, TAL1, TFAP2C [PAZAR, DoRothEA confidence D]; CEBPB, EGR1, EP300 [ENCODE-proximal]

Target: UBB
Identifier: P0CG47
Protein name: Polyubiquitin-B